NAD(+) biosynthesis in Caballeronia calidae

Class: Cofactor biosynthesis. Proteins placed by automatic annotation (unreviewed entries).

Sub-pathway: iminoaspartate from L-aspartate (dehydrogenase route)
Step 1 of 1: aspartate dehydrogenase (EC 1.4.1.21). Genes: nadX (AWB78_03313, A0A158C052)
  L-aspartate + NAD(+) + H2O = oxaloacetate + NH4(+) + NADH + H(+) [RHEA:11788]
  L-aspartate + NADP(+) + H2O = oxaloacetate + NH4(+) + NADPH + H(+) [RHEA:11784]

Sub-pathway: iminoaspartate from L-aspartate (oxidase route)
Step 1 of 1: L-aspartate oxidase (EC 1.4.3.16). Genes: AWB78_05295 (A0A158DMQ9)
  L-aspartate + O2 = iminosuccinate + H2O2 [RHEA:25876]

Sub-pathway: nicotinate D-ribonucleotide from nicotinate
Step 1 of 1: nicotinate phosphoribosyltransferase (EC 6.3.4.21). Genes: pncB (AWB78_03384, A0A158C3F8)
  5-phospho-alpha-D-ribose 1-diphosphate + nicotinate + ATP + H2O = nicotinate beta-D-ribonucleotide + ADP + phosphate + diphosphate [RHEA:36163]

Sub-pathway: quinolinate from L-kynurenine
Step 2 of 3: kynureninase (EC 3.7.1.3). Genes: kynU (AWB78_03000, A0A158BRH8)
  L-kynurenine + H2O = anthranilate + L-alanine + H(+) [RHEA:16813]
  3-hydroxy-L-kynurenine + H2O = 3-hydroxyanthranilate + L-alanine + H(+) [RHEA:25143]

Sub-pathway: quinolinate from iminoaspartate
Step 1 of 1: quinolinate synthase (EC 2.5.1.72). Genes: nadA (AWB78_05293, A0A158DKF7)
  iminosuccinate + dihydroxyacetone phosphate = quinolinate + phosphate + 2 H2O + H(+) [RHEA:25888]

Sub-pathway: nicotinate D-ribonucleotide from quinolinate
Step 1 of 1: nicotinate-nucleotide diphosphorylase (carboxylating) (EC 2.4.2.19). Genes: AWB78_05294 (A0A158DKG6)
  nicotinate beta-D-ribonucleotide + CO2 + diphosphate = quinolinate + 5-phospho-alpha-D-ribose 1-diphosphate + 2 H(+) [RHEA:12733]

Sub-pathway: deamido-NAD(+) from nicotinate D-ribonucleotide
Step 1 of 1: nicotinate-nucleotide adenylyltransferase (EC 2.7.7.18). Genes: nadD (AWB78_01007, A0A157ZXL7)
  nicotinate beta-D-ribonucleotide + ATP + H(+) = deamido-NAD(+) + diphosphate [RHEA:22860]

Sub-pathway: NAD(+) from deamido-NAD(+) (L-Gln route)
Step 1 of 1: NAD(+) synthase (glutamine-hydrolyzing) (EC 6.3.5.1). Genes: nadE (AWB78_03478, A0A158C478)
  deamido-NAD(+) + L-glutamine + ATP + H2O = L-glutamate + AMP + diphosphate + NAD(+) + H(+) [RHEA:24384]

Sub-pathway: NAD(+) from deamido-NAD(+) (ammonia route)
Step 1 of 1: NAD(+) synthase (EC 6.3.1.5). Genes: nadE (AWB78_01184, A0A158A2Q9)
  deamido-NAD(+) + NH4(+) + ATP = AMP + diphosphate + NAD(+) + H(+) [RHEA:21188]

Not placed at a step:
Other members. Genes: AWB78_02558 (A0A158BDI3)
